Organism: Candidatus Nitrosomarinus catalinensis. Proteins placed by automatic annotation (unreviewed entries).

Other members. Genes: NMSP_0089 (A0A2Z2HHR2)

Pathway: S-adenosyl-L-methionine biosynthesis (amino-acid biosynthesis) in Candidatus Nitrosomarinus catalinensis.
